# RNA biosynthesis > transcriptional regulation > transcriptional repression > LEUNIG-SEUSS repressor complex > component LUG/LUH

Organism: Elaeis guineensis
Source: MapMan bin assignment (PLAZA 5.0)

Genes assigned to this bin (5):
- p5.00_sc00017_p0300
- p5.00_sc00076_p0071
- p5.00_sc00083_p0086
- p5.00_sc00083_p0087
- p5.00_sc10340_p0001

Identifier: 15.5.51.6.1
Parent bin: RNA biosynthesis > transcriptional regulation > transcriptional repression > LEUNIG-SEUSS repressor complex
